DTMP biosynthesis via salvage pathway in Reinekea blandensis MED297

Class: Pyrimidine metabolism. Proteins placed by automatic annotation (unreviewed entries).

Sub-pathway: dTMP from thymine
Step 1 of 2: thymidine phosphorylase (EC 2.4.2.4); pyrimidine-nucleoside phosphorylase (EC 2.4.2.2). Genes: deoA (MED297_12817, A4BED5)
  thymidine + phosphate = 2-deoxy-alpha-D-ribose 1-phosphate + thymine [RHEA:16037]
